A KEGG organism pathway
Organism: Nitrospirillum viridazoti (Prokaryotes > Bacteria > Alphaproteobacteria > Nitrospirillum)
The steps and any description are KEGG's general ones. This genome's genes are matched to them by orthology.

Reactions:
  3-Oxo-OPC8-CoA => OPC6-CoA. OPC6-CoA + Acetyl-CoA <=> CoA + 3-Oxo-OPC8-CoA (R07891, EC 2.3.1.16). Catalysed by acetyl-CoA acyltransferase: Y958_02725, Y958_14765.
  3-Oxo-OPC6-CoA => OPC4-CoA. OPC4-CoA + Acetyl-CoA <=> CoA + 3-Oxo-OPC6-CoA (R07895, EC 2.3.1.16). Catalysed by acetyl-CoA acyltransferase: Y958_02725, Y958_14765.
  3-Oxo-OPC4-CoA => (+)-7-Isojasmonic acid CoA. (+)-7-Isojasmonic acid CoA + Acetyl-CoA <=> CoA + 3-Oxo-OPC4-CoA (R07899, EC 2.3.1.16). Catalysed by acetyl-CoA acyltransferase: Y958_02725, Y958_14765.

The pathway described above: alpha-Linolenic acid metabolism - Nitrospirillum viridazoti
KEGG pathway nao00592
Class: Metabolism > Lipid metabolism
